L-arabinose degradation via L-ribulose in Bifidobacterium callitrichidarum

Class: Carbohydrate degradation. Proteins placed by automatic annotation (unreviewed entries).

Sub-pathway: D-xylulose 5-phosphate from L-arabinose (bacterial route)
Step 1 of 3: L-arabinose isomerase (EC 5.3.1.4). Genes: araA (DF196_09810, A0A2U2N4P2)
  beta-L-arabinopyranose = L-ribulose [RHEA:14821]
